Organism: Cavia porcellus. Proteins placed by automatic annotation (unreviewed entries).

Member: aminocarboxymuconate-semialdehyde decarboxylase (EC 4.1.1.45). Genes: Acmsd (H0V1S9)
  (2Z,4Z)-2-amino-3-carboxymuconate 6-semialdehyde + H(+) = 2-aminomuconate 6-semialdehyde + CO2 [RHEA:16557]

Pathway: quinolate metabolism (secondary metabolite metabolism) in Cavia porcellus.
